Ribosome 50S subunit in Cupriavidus necator N-1

Genome GCF_000219215.1 (Betaproteobacteria); 33 of 33 orthologous groups present.

- RplA, Ribosomal protein L1 (COG0081): CNE_RS16840 (WP_013958262.1, 231 aa)
- RplB, Ribosomal protein L2 (COG0090): CNE_RS16730 (WP_013958245.1, 276 aa)
- RplC, Ribosomal protein L3 (COG0087): CNE_RS16745 (WP_013958246.1, 216 aa)
- RplD, Ribosomal protein L4 (COG0088): CNE_RS16740 (WP_010812396.1, 206 aa)
- RplE, Ribosomal protein L5 (COG0094): CNE_RS16685 (WP_010812386.1, 180 aa)
- RplF, Ribosomal protein L6P/L9E (COG0097): CNE_RS16670 (WP_010812383.1, 177 aa)
- RplI, Ribosomal protein L9 (COG0359): CNE_RS10620 (WP_013957139.1, 150 aa)
- RplJ, Ribosomal protein L10 (COG0244): CNE_RS16835 (WP_010810465.1, 173 aa)
- RplK, Ribosomal protein L11 (COG0080): CNE_RS16845 (WP_013958263.1, 143 aa)
- RplL, Ribosomal protein L7/L12 (COG0222): CNE_RS16830 (WP_010810464.1, 124 aa)
- RplM, Ribosomal protein L13 (COG0102): CNE_RS02480 (WP_010813907.1, 142 aa)
- RplN, Ribosomal protein L14 (COG0093): CNE_RS16695 (WP_010812388.1, 122 aa)
- RplO, Ribosomal protein L15 (COG0200): CNE_RS16650 (WP_010812380.1, 144 aa)
- RplP, Ribosomal protein L16/L10AE (COG0197): CNE_RS16710 (WP_013958242.1, 138 aa)
- RplQ, Ribosomal protein L17 (COG0203): CNE_RS16610 (WP_010812373.1, 131 aa)
- RplR, Ribosomal protein L18 (COG0256): CNE_RS16665 (WP_010812382.1, 118 aa)
- RplS, Ribosomal protein L19 (COG0335): CNE_RS04105 (WP_013955882.1, 130 aa)
- RplT, Ribosomal protein L20 (COG0292): CNE_RS06500 (WP_008650487.1, 118 aa)
- RplU, Ribosomal protein L21 (COG0261): CNE_RS15570 (WP_006576525.1, 103 aa)
- RplV, Ribosomal protein L22 (COG0091): CNE_RS16720 (WP_013958244.1, 109 aa)
- RplW, Ribosomal protein L23 (COG0089): CNE_RS16735 (WP_006576245.1, 104 aa)
- RplX, Ribosomal protein L24 (COG0198): CNE_RS16690 (WP_010812387.1, 102 aa)
- RplY, Ribosomal protein L25 (general stress protein Ctc) (COG1825): CNE_RS01905 (WP_013955463.1, 205 aa)
- RpmA, Ribosomal protein L27 (COG0211): CNE_RS15565 (WP_010814747.1, 86 aa)
- RpmB, Ribosomal protein L28 (COG0227): CNE_RS14580 (WP_006575661.1, 77 aa)
- RpmC, Ribosomal protein L29 (COG0255): CNE_RS16705 (WP_010812390.1, 64 aa)
- RpmD, Ribosomal protein L30/L7E (COG1841): CNE_RS16655 (WP_010812381.1, 60 aa)
- RpmE, Ribosomal protein L31 (COG0254): CNE_RS11235 (WP_010814268.1, 86 aa)
- RpmF, Ribosomal protein L32 (COG0333): CNE_RS11955 (WP_010814675.1, 59 aa)
- RpmG, Ribosomal protein L33 (COG0267): CNE_RS14585 (WP_010814980.1, 56 aa)
- RpmH, Ribosomal protein L34 (COG0230): CNE_RS18105 (WP_008650850.1, 44 aa)
- RpmI, Ribosomal protein L35 (COG0291): CNE_RS06495 (WP_006575466.1, 65 aa)
- RpmJ, Ribosomal protein L36 (COG0257): CNE_RS16635 (WP_008642959.1, 38 aa)
